Creatine biosynthesis in Odobenus rosmarus divergens

Class: Amine and polyamine biosynthesis. Proteins placed by automatic annotation (unreviewed entries).

Sub-pathway: creatine from L-arginine and glycine
Step 1 of 2: glycine amidinotransferase (EC 2.1.4.1). Genes: GATM (A0A2U3WIV0)
  L-arginine + glycine = guanidinoacetate + L-ornithine [RHEA:13201]
  beta-alanine + L-arginine = 3-guanidinopropanoate + L-ornithine [RHEA:75943]
  4-aminobutanoate + L-arginine = 4-guanidinobutanoate + L-ornithine [RHEA:75939]
  taurine + L-arginine = taurocyamine + L-ornithine [RHEA:75947]
Step 2 of 2: guanidinoacetate N-methyltransferase (EC 2.1.1.2). Genes: GAMT (A0A2U3VKM2)
  guanidinoacetate + S-adenosyl-L-methionine = creatine + S-adenosyl-L-homocysteine + H(+) [RHEA:10656]
